Organism: Maribacter ulvicola. Proteins placed by automatic annotation (unreviewed entries).

Sub-pathway: 7,8-dihydroneopterin triphosphate from GTP
Step 1 of 1: GTP cyclohydrolase I (EC 3.5.4.16). Genes: folE (SAMN05421797_1011458, A0A1N6RZN3), folE (SAMN05421797_10769, A0A1N6YN12)
  GTP + H2O = 7,8-dihydroneopterin 3'-triphosphate + formate + H(+) [RHEA:17473]

Pathway: 7,8-dihydroneopterin triphosphate biosynthesis (cofactor biosynthesis) in Maribacter ulvicola.
